Pathway: Pyrimidine metabolism - Neisseria elongata
KEGG pathway nel00240
Organism: Neisseria elongata (Prokaryotes > Bacteria > Betaproteobacteria > Neisseria)
Derived from the reference map by orthology, which does not show that the pathway is active here.
Class: Metabolism > Nucleotide metabolism

De novo pyrimidine biosynthesis, glutamine (+ PRPP) => UMP (module M00051, complete in this genome):
(1) L-Glutamine => Carbamoyl phosphate. 2 ATP + L-Glutamine + HCO3- + H2O <=> 2 ADP + Orthophosphate + L-Glutamate + Carbamoyl phosphate (R00575, EC 6.3.5.5). Catalysed by carbamoyl-phosphate synthase large subunit: carB (NELON_03630); carbamoyl-phosphate synthase small subunit: NELON_02575.
(2) Carbamoyl phosphate => N-Carbamoyl-L-aspartate. Carbamoyl phosphate + L-Aspartate <=> Orthophosphate + N-Carbamoyl-L-aspartate (R01397, EC 2.1.3.2). Catalysed by aspartate carbamoyltransferase catalytic subunit: NELON_01175; aspartate carbamoyltransferase regulatory subunit: NELON_01180.
(3) N-Carbamoyl-L-aspartate <=> (S)-Dihydroorotate. (S)-Dihydroorotate + H2O <=> N-Carbamoyl-L-aspartate (R01993, EC 3.5.2.3). Catalysed by dihydroorotase: NELON_09840.
(4) (S)-Dihydroorotate <=> Orotate. (S)-Dihydroorotate + Quinone <=> Orotate + Hydroquinone (R01868, EC 1.3.5.2). Catalysed by dihydroorotate dehydrogenase: NELON_11470.
(5) Orotate + 5-Phospho-alpha-D-ribose 1-diphosphate <=> Orotidine 5'-phosphate. Orotidine 5'-phosphate + Diphosphate <=> Orotate + 5-Phospho-alpha-D-ribose 1-diphosphate (R01870, EC 2.4.2.10). Catalysed by orotate phosphoribosyltransferase: pyrE (NELON_09085).
(6) Orotidine 5'-phosphate => UMP. Orotidine 5'-phosphate <=> UMP + CO2 (R00965, EC 4.1.1.23). Catalysed by orotidine-5'-phosphate decarboxylase: NELON_07260.

Pyrimidine deoxyribonucleotide biosynthesis, UDP => dTTP (module M00938, complete in this genome):
(1) UDP => dUDP. dUDP + Thioredoxin disulfide + H2O <=> Thioredoxin + UDP (R02018, EC 1.17.4.1). Catalysed by ribonucleoside-diphosphate reductase alpha chain: NELON_03940; ribonucleoside-diphosphate reductase beta chain: NELON_03950.
(2) dUDP <=> dUTP. ATP + dUDP <=> ADP + dUTP (R02331, EC 2.7.4.6). Catalysed by nucleoside-diphosphate kinase: NELON_04795.
(3) dUTP => dUMP. dUTP + H2O <=> dUMP + Diphosphate (R02100, EC 3.6.1.23). Catalysed by dUTP diphosphatase: NELON_06675.
(4) dUMP => dTMP. dUMP + 5,10-Methylenetetrahydrofolate <=> Dihydrofolate + dTMP (R02101, EC 2.1.1.45). Catalysed by thymidylate synthase: NELON_03485.
(5) dTMP => dTDP. ATP + dTMP <=> ADP + dTDP (R02094, EC 2.7.4.9). Catalysed by dTMP kinase: tmk (NELON_08085).
(6) dTDP <=> dTTP. ATP + dTDP <=> ADP + dTTP (R02093, EC 2.7.4.6). Catalysed by nucleoside-diphosphate kinase: NELON_04795.

Pyrimidine ribonucleotide biosynthesis, UMP => UDP/UTP,CDP/CTP (module M00052, complete in this genome):
(1) UMP <=> UDP. ATP + UMP <=> ADP + UDP (R00158, EC 2.7.4.22). Catalysed by uridylate kinase: NELON_01675.
(2) UDP <=> UTP. ATP + UDP <=> ADP + UTP (R00156, EC 2.7.4.6). Catalysed by nucleoside-diphosphate kinase: NELON_04795.
(3) UTP => CTP. ATP + UTP + Ammonia <=> ADP + Orthophosphate + CTP (R00571, EC 6.3.4.2). Catalysed by CTP synthase: pyrG (NELON_06430). Alternatively: ATP + UTP + L-Glutamine + H2O <=> ADP + Orthophosphate + CTP + L-Glutamate (R00573, EC 6.3.4.2). Catalysed by CTP synthase: pyrG.
(4) CTP <=> CDP. ATP + CDP <=> ADP + CTP (R00570, EC 2.7.4.6). Catalysed by nucleoside-diphosphate kinase: NELON_04795.

Deoxyribonucleotide biosynthesis, ADP/GDP/CDP/UDP => dATP/dGTP/dCTP/dUTP (module M00053, complete in this genome):
(1) ADP => dADP. dADP + Thioredoxin disulfide + H2O <=> Thioredoxin + ADP (R02017, EC 1.17.4.1). Catalysed by ribonucleoside-diphosphate reductase alpha chain: NELON_03940; ribonucleoside-diphosphate reductase beta chain: NELON_03950.
(2) dADP => dATP. ATP + dADP <=> ADP + dATP (R01137, EC 2.7.4.6). Catalysed by nucleoside-diphosphate kinase: NELON_04795.
(3) New starting compound: GDP => dGDP. dGDP + Thioredoxin disulfide + H2O <=> GDP + Thioredoxin (R02019, EC 1.17.4.1). Catalysed by ribonucleoside-diphosphate reductase alpha chain: NELON_03940; ribonucleoside-diphosphate reductase beta chain: NELON_03950.
(4) dGDP => dGTP. ATP + dGDP <=> ADP + dGTP (R01857, EC 2.7.4.6). Catalysed by nucleoside-diphosphate kinase: NELON_04795.
(5) New starting compound: CDP => dCDP. dCDP + Thioredoxin disulfide + H2O <=> Thioredoxin + CDP (R02024, EC 1.17.4.1). Catalysed by ribonucleoside-diphosphate reductase alpha chain: NELON_03940; ribonucleoside-diphosphate reductase beta chain: NELON_03950.
(6) dCDP <=> dCTP. ATP + dCDP <=> ADP + dCTP (R02326, EC 2.7.4.6). Catalysed by nucleoside-diphosphate kinase: NELON_04795.
(7) New starting compound: UDP => dUDP. Reaction R02018 (NELON_03940, NELON_03950), as in step 1 of module M00938.
(8) dUDP <=> dUTP. Reaction R02331 (NELON_04795), as in step 2 of module M00938.

Further reactions:
3-Oxopropanoate => 3-Hydroxypropanoate. 3-Hydroxypropanoate + NADP+ <=> 3-Oxopropanoate + NADPH + H+ (R09289, EC 1.1.1.-). Catalysed by 3-hydroxy acid dehydrogenase / malonic semialdehyde reductase: NELON_07200.
Uracil => UMP. UMP + Diphosphate <=> Uracil + 5-Phospho-alpha-D-ribose 1-diphosphate (R00966, EC 2.4.2.9). Catalysed by uracil phosphoribosyltransferase: upp (NELON_04100).
UMP => Uridine. UMP + H2O <=> Uridine + Orthophosphate (R00963, EC 3.1.3.5). Catalysed by 5'-nucleotidase: NELON_05610; 5'/3'-nucleotidase: NELON_09775.
dUMP => dUDP. ATP + dUMP <=> ADP + dUDP (R02098, EC 2.7.4.9). Catalysed by dTMP kinase: tmk.
dUMP => Deoxyuridine. dUMP + H2O <=> Deoxyuridine + Orthophosphate (R02102, EC 3.1.3.5). Catalysed by 5'-nucleotidase: NELON_05610; 5'/3'-nucleotidase: NELON_09775.
dTMP => Thymidine. dTMP + H2O <=> Thymidine + Orthophosphate (R01569, EC 3.1.3.5). Catalysed by 5'-nucleotidase: NELON_05610; 5'/3'-nucleotidase: NELON_09775.
dTTP => dTMP. dTTP + H2O <=> dTMP + Diphosphate (R11323, EC 3.6.1.-). Catalysed by nucleoside triphosphate pyrophosphatase: NELON_03010.
UTP => UMP. UTP + H2O <=> UMP + Diphosphate (R00662, EC 3.6.1.-). Catalysed by nucleoside triphosphate pyrophosphatase: NELON_03010.
UTP => dUTP. UTP + Formate <=> dUTP + CO2 + H2O (R11635, EC 1.1.98.6). Catalysed by ribonucleoside-triphosphate reductase (formate): NELON_06395.
CTP => CMP. CTP + H2O <=> CMP + Diphosphate (R00515, EC 3.6.1.-). Catalysed by nucleoside triphosphate pyrophosphatase: NELON_03010.
CMP => Cytidine. CMP + H2O <=> Cytidine + Orthophosphate (R00511, EC 3.1.3.5). Catalysed by 5'-nucleotidase: NELON_05610; 5'/3'-nucleotidase: NELON_09775.
CMP <=> CDP. ATP + CMP <=> ADP + CDP (R00512, EC 2.7.4.25). Catalysed by CMP/dCMP kinase: NELON_04775.
dCMP => Deoxycytidine. dCMP + H2O <=> Deoxycytidine + Orthophosphate (R01664, EC 3.1.3.5). Catalysed by 5'-nucleotidase: NELON_05610; 5'/3'-nucleotidase: NELON_09775.
dCMP <=> dCDP. ATP + dCMP <=> ADP + dCDP (R01665, EC 2.7.4.25). Catalysed by CMP/dCMP kinase: NELON_04775.
2'-Deoxy-5-hydroxymethylcytidine-5'-diphosphate => 2'-Deoxy-5-hydroxymethylcytidine-5'-triphosphate. 2'-Deoxy-5-hydroxymethylcytidine-5'-diphosphate + ATP <=> 2'-Deoxy-5-hydroxymethylcytidine-5'-triphosphate + ADP (R00139, EC 2.7.4.6). Catalysed by nucleoside-diphosphate kinase: NELON_04795.
dCTP => dUTP. dCTP + H2O <=> dUTP + Ammonia (R02325, EC 3.5.4.13). Catalysed by dCTP deaminase: dcd (NELON_06910).
CTP => dCTP. CTP + Formate <=> dCTP + CO2 + H2O (R11636, EC 1.1.98.6). Catalysed by ribonucleoside-triphosphate reductase (formate): NELON_06395.
3'-UMP => Uridine. 3'-UMP + H2O <=> Uridine + Orthophosphate (R01877, EC 3.1.3.6). Catalysed by 5'/3'-nucleotidase: NELON_09775.
3'-CMP => Cytidine. 3'-CMP + H2O <=> Cytidine + Orthophosphate (R02370, EC 3.1.3.6). Catalysed by 5'/3'-nucleotidase: NELON_09775.

Modules complete in this genome:
De novo pyrimidine biosynthesis, glutamine (+ PRPP) => UMP (M00051)
Pyrimidine ribonucleotide biosynthesis, UMP => UDP/UTP,CDP/CTP (M00052)
Deoxyribonucleotide biosynthesis, ADP/GDP/CDP/UDP => dATP/dGTP/dCTP/dUTP (M00053)
Pyrimidine deoxyribonucleotide biosynthesis, UDP => dTTP (M00938)
